Glycolysis/gluconeogenesis in Chlorobium phaeobacteroides BS1
Subsystem of AGORA2 Chlorobium phaeobacteroides BS1, a genome-scale metabolic model of Chlorobium phaeobacteroides BS1, version 2.01. It holds 24 reactions and 21 genes.

1. alcohol dehydrogenase (ethanol) (ALCD2x), EC 1.1.1.1, 1.1.1.71
   Ethanol + Nicotinamide adenine dinucleotide <-> Acetaldehyde + proton + Nicotinamide adenine dinucleotide - reduced  (cytosol)
   Genes: CPHAMN1_RS05410 or CPHAMN1_RS07340

2. Aldehyde Dehydrogenase (Acetaldehyde, NAD) (ALDD2x), EC 1.2.1.3, 1.2.1.5
   Acetaldehyde + Water + Nicotinamide adenine dinucleotide -> Acetate + 2 proton + Nicotinamide adenine dinucleotide - reduced  (cytosol)
   Genes: CPHAMN1_RS10550

3. Acetyl Coenzyme A Synthetase (ACS), EC 6.2.1.1
   Acetate + ATP + Coenzyme A -> Acetyl-CoA + AMP + Diphosphate  (cytosol)
   Genes: CPHAMN1_RS05835 or CPHAMN1_RS02780

4. Enolase (ENO), EC 4.2.1.11
   D-Glycerate 2-phosphate <-> Water + Phosphoenolpyruvate  (cytosol)
   Genes: CPHAMN1_RS01565

5. Hexokinase (D-Glucose:ATP) (HEX1), EC 2.7.1.1, 2.7.1.2
   ATP + D-glucose -> ADP + D-Glucose 6-phosphate + proton  (cytosol)
   Genes: CPHAMN1_RS11125

6. alpha-D-Glucose 6-phosphate ketol-isomerase (G6PI), EC 5.3.1.9
   D-Glucose 6-phosphate <-> beta-D-glucose 6-phosphate  (cytosol)
   Genes: CPHAMN1_RS05685

7. beta-D-Glucose 6-phosphate ketol-isomerase (G6PI3), EC 5.3.1.9
   beta-D-glucose 6-phosphate <-> D-Fructose 6-phosphate  (cytosol)
   Genes: CPHAMN1_RS05685

8. Phosphofructokinase (PFK), EC 2.7.1.11
   ATP + D-Fructose 6-phosphate -> ADP + D-Fructose 1,6-bisphosphate + proton  (cytosol)
   Genes: CPHAMN1_RS03050

9. Fructose-Bisphosphate Aldolase (FBA), EC 4.1.2.13
   D-Fructose 1,6-bisphosphate <-> Dihydroxyacetone phosphate + Glyceraldehyde 3-phosphate  (cytosol)
   Genes: CPHAMN1_RS06560

10. Triose-Phosphate Isomerase (TPI), EC 5.3.1.1
   Dihydroxyacetone phosphate <-> Glyceraldehyde 3-phosphate  (cytosol)
   Genes: CPHAMN1_RS04525

11. Glyceraldehyde-3-Phosphate Dehydrogenase (GAPD), EC 1.2.1.12, 1.2.1.59
   Glyceraldehyde 3-phosphate + Nicotinamide adenine dinucleotide + hydrogenphosphate <-> 3-Phospho-D-glyceroyl phosphate + proton + Nicotinamide adenine dinucleotide - reduced  (cytosol)
   Genes: CPHAMN1_RS04285

12. Acylphosphatase (ACYP), EC 3.6.1.7
   3-Phospho-D-glyceroyl phosphate + Water -> 3-Phospho-D-glycerate + proton + hydrogenphosphate  (cytosol)
   Genes: CPHAMN1_RS00465

13. Phosphoglycerate Kinase (PGK), EC 2.7.2.3
   3-Phospho-D-glycerate + ATP <-> 3-Phospho-D-glyceroyl phosphate + ADP  (cytosol)
   Genes: CPHAMN1_RS12545

14. Phosphoglycerate Mutase (PGM), EC 5.4.2.1, 5.4.2.11, 5.4.2.12
   D-Glycerate 2-phosphate <-> 3-Phospho-D-glycerate  (cytosol)
   Genes: CPHAMN1_RS03360

15. Fructose-Bisphosphatase (FBP), EC 3.1.3.11
   D-Fructose 1,6-bisphosphate + Water -> D-Fructose 6-phosphate + hydrogenphosphate  (cytosol)
   Genes: CPHAMN1_RS08945

16. Glucose-6-Phosphate Isomerase (PGI), EC 5.3.1.9
   D-Glucose 6-phosphate <-> D-Fructose 6-phosphate  (cytosol)
   Genes: CPHAMN1_RS05685

17. phosphoglucomutase (PGMT2), EC 5.4.2.2
   beta D-Glucose 1-phosphate <-> beta-D-glucose 6-phosphate  (cytosol)
   Genes: CPHAMN1_RS12300

18. Phosphoglucomutase (PGMT), EC 5.4.2.2, 5.4.2.5, 5.4.2.8
   D-Glucose 1-phosphate <-> D-Glucose 6-phosphate  (cytosol)
   Genes: CPHAMN1_RS05900

19. ATPD-glucose 6-phosphotransferase (HEXb), EC 2.7.1.1
   ATP + beta D-glucose -> ADP + beta-D-glucose 6-phosphate + proton  (cytosol)
   Genes: CPHAMN1_RS11125

20. pyruvate dehydrogenase (dihydrolipoamide dehydrogenase) (PDHc), EC 1.8.1.4
   dihydrolipoamide + Nicotinamide adenine dinucleotide -> proton + lipoamide + Nicotinamide adenine dinucleotide - reduced  (cytosol)
   Genes: CPHAMN1_RS05195

21. Phosphoenolpyruvate Carboxykinase (GTP) (PEPCK), EC 4.1.1.32
   GTP + Oxaloacetate -> Carbon dioxide + GDP + Phosphoenolpyruvate  (cytosol)
   Genes: CPHAMN1_RS00160

22. Phosphofructokinase (PFK_2), EC 2.7.1.11
   ATP + D-Tagatose 6-phosphate -> ADP + proton + D-Tagatose 1,6-biphosphate  (cytosol)
   Genes: CPHAMN1_RS03050

23. Pyruvate,phosphate dikinase. (PPDK), EC 2.7.9.1
   ATP + hydrogenphosphate + Pyruvate -> AMP + proton + Phosphoenolpyruvate + Diphosphate  (cytosol)
   Genes: CPHAMN1_RS02650

24. D-Glyceraldehyde:NAD+ Oxidoreductase Ec:1.2.1.3 (r0392)
   D-Glyceraldehyde + Water + Nicotinamide adenine dinucleotide <-> D-glycerate + 2 proton + Nicotinamide adenine dinucleotide - reduced  (cytosol)
   Genes: CPHAMN1_RS10550